UDP-N-acetyl-alpha-D-glucosamine biosynthesis in Aspergillus parasiticus

Class: Nucleotide-sugar biosynthesis. Proteins placed by automatic annotation (unreviewed entries).

Sub-pathway: N-acetyl-alpha-D-glucosamine 1-phosphate from alpha-D-glucosamine 6-phosphate (route I)
Step 1 of 2: glucosamine-phosphate N-acetyltransferase (EC 2.3.1.4). Genes: BDV34DRAFT_206525 (A0A5N6D366)
  D-glucosamine 6-phosphate + acetyl-CoA = N-acetyl-D-glucosamine 6-phosphate + CoA + H(+) [RHEA:10292]
Step 2 of 2: phosphoacetylglucosamine mutase (EC 5.4.2.3). Genes: BDV34DRAFT_121721 (A0A5N6DG57)
  N-acetyl-alpha-D-glucosamine 1-phosphate = N-acetyl-D-glucosamine 6-phosphate [RHEA:23804]

Sub-pathway: alpha-D-glucosamine 6-phosphate from D-fructose 6-phosphate
Step 1 of 1: glutamine--fructose-6-phosphate transaminase (isomerizing) (EC 2.6.1.16). Genes: BDV34DRAFT_230106 (A0A5N6D9C6), BDV34DRAFT_234764 (A0A5N6E4Z3)
  D-fructose 6-phosphate + L-glutamine = D-glucosamine 6-phosphate + L-glutamate [RHEA:13237]
